A KEGG organism pathway
Organism: Leptothermofonsia sichuanensis (Prokaryotes > Bacteria > Cyanobacteriota > Leptothermofonsia)
Derived from the reference map by orthology, which does not show that the pathway is active here.

Reaction sequence 1
Step 1: D-Glucose 1-phosphate => dTDP-glucose. dTTP + D-Glucose 1-phosphate <=> Diphosphate + dTDP-glucose (R02328, EC 2.7.7.24). Catalysed by glucose-1-phosphate thymidylyltransferase: J5X98_09955.
Step 2: dTDP-glucose => dTDP-4-oxo-6-deoxy-D-glucose. dTDP-glucose <=> dTDP-4-oxo-6-deoxy-D-glucose + H2O (R06513, EC 4.2.1.46). Catalysed by dTDP-glucose 4,6-dehydratase: rfbB (J5X98_09950).
Step 3: dTDP-4-oxo-6-deoxy-D-glucose <=> dTDP-4-dehydro-beta-L-rhamnose (R06514, EC 5.1.3.13). Catalysed by dTDP-4-dehydrorhamnose 3,5-epimerase: rfbC (J5X98_09960).
Step 4: dTDP-4-dehydro-beta-L-rhamnose => dTDP-L-rhamnose. dTDP-L-rhamnose + NADP+ <=> dTDP-4-dehydro-beta-L-rhamnose + NADPH + H+ (R02777, EC 1.1.1.133). Catalysed by dTDP-4-dehydrorhamnose reductase: J5X98_10835, rfbD (J5X98_15735).

Further reactions
  dTDP-6-deoxy-beta-L-talose <=> dTDP-L-rhamnose (R10279, EC 5.1.3.25). Catalysed by dTDP-L-rhamnose 4-epimerase: J5X98_06805.

Name of this pathway: Polyketide sugar unit biosynthesis - Leptothermofonsia sichuanensis
KEGG pathway lsk00523
Class: Metabolism > Metabolism of terpenoids and polyketides

Modules complete in this genome
  dTDP-L-Rha biosynthesis, Glc-1P => dTDP-L-Rha (M00793)
